A pathway in Equus caballus.

Steps of the pathway:
- POMC stimulates MC1R (PMID 20381640, 7757071)
- MC1R binds GNAS
- GNAS stimulates (ADCY9, ADCY4, ADCY2)
- ASIP -| MC1R (PMID 20381640, 7757071)
- Dopamine -| GPR143 (PMID 18828673)
- GPR143 -> MITF (PMID 27720922)
- GPR143 stimulates (GNAQ, GNA15) (PMID 28632878, 16524428)
- GPR143 -> SERPINF1 (dashed line; PMID 29761529, 32276449)
- GPR143 -> VEGFA (dashed line)
- L-tyrosine -> L-DOPA (catalysed by TYR; PMID 28911859)
- L-tyrosine -> DQ
- L-DOPA -> DQ
- L-DOPA stimulates GPR143 (PMID 28632878, 18828673)
- DQ -> Dopachrome (Spontaneous cyclazation; PMID 28911859)
- Dopachrome -> DHI (Spontaneous Decarboxylation; PMID 28911859)
- Dopachrome -> DHICA (catalysed by DCT; PMID 28911859)
- DHI -> IQ
- CREB1 -> CREB1 (catalysed by PRKACA; PMID 2573431)
- ATP => (cAMP, PPi) (catalysed by (ADCY9, ADCY4, ADCY2))
- (cAMP, PPi) binds (PRKACB, PRKACA, PRKACG) (PMID 2573431)
- MITF drives transcription or translation of MITF (catalysed by CREB1; PMID 31949887)
- DCT drives transcription or translation of TYRP1:DCT:TYR complex (stimulated by MITF; PMID 27720922, 20201954)
- TYRP1 stimulates TYR (PMID 28911859)
- DCT stimulates TYR (PMID 28911859)
- GPR143 drives transcription or translation of GPR143
- GNA15 stimulates (PLCB1, PLCB3, PLCB2, PLCB4) (PMID 16524428)
- (PLCB1, PLCB3, PLCB2, PLCB4) => DAG
- DAG stimulates PRKCB (PMID 27428965)
- PRKCB stimulates TYR (PMID 27428965)
- (PMEL, MLANA) drives transcription or translation of PMEL:MLANA complex (stimulated by MITF; PMID 28911859, 30705290, 20201954)
- MLANA -> GPR143 (PMID 19717472)
- MLANA -> PMEL (PMID 19717472)
- (ARRB2, ARRB1) -> GPR143 (dashed line; commonly accepted that arrestins can directly induce GPCR degradation by a process distinct from internalization, i.e. by promoting receptor ubiquitination through recruitment of E3 ligases and subsequent lysosomal and/or proteasomal-mediated destruction; PMID 16524428)
- PLCB4 -> IP3 (PMID 16524428)
- IP3 stimulates ITPR1
- ITPR1 -> Ca²⁺
- Ca²⁺ stimulates PRKCB (PMID 27428965)

Also drawn, without a connecting line: TYRP1; TYR

Gene products (29): ADCY9, SERPINF1, PMEL, GNAQ, PRKACB, TYRP1, GNA15, ADCY4, ASIP, VEGFA, POMC, PRKACA, ARRB2, DCT, TYR, ADCY2, PLCB1, ARRB1, GNAS, MITF, MC1R, PLCB3, PLCB2, GPR143, CREB1, PLCB4, PRKCB, MLANA, ITPR1

Small molecules: IP3, cAMP, Ca²⁺, L-tyrosine, Dopachrome, L-DOPA, DHICA, ATP, IQ, PPi, DAG, Dopamine, DQ, DHI

Pathway name: GPR143 in melanocytes and retinal pigment epithelium cells
Organism: Equus caballus. WikiPathways WP4941.
This pathway was inferred from Homo sapiens pathway WP4941.gpml (WP4941_r140129) with a 94.0% conversion rate.
Classified as: melanocyte; disease pathway; ocular albinism; retinal pigment epithelial cell

A disease model demonstrating the potential place of the GPR143 gene in the pathogenesis of ocular albinism type 1. The latter shows the interactions between GPR143 and the different genes responsible for melanogenesis as well as growth factors such as SERPINF1 and VEGF in melanocytes or the retinal pigment epithelium.

Notes on components:
- CREB1: phosphorylated by PRKACA/B/G
Literature for components:
- PRKCB: PMID 27428965
References:
- . PMID 31949887
- Gonzalez GA et al. (1989) Cyclic AMP stimulates somatostatin gene transcription by phosphorylation of CREB at serine 133. Cell. PMID 2573431
- Möller K et al. (2019) MITF has a central role in regulating starvation-induced autophagy in melanoma. Sci Rep. PMID 30705290
- D'Mello SA et al. (2016) Signaling Pathways in Melanogenesis. Int J Mol Sci. PMID 27428965
- Giordano F et al. (2009) The ocular albinism type 1 (OA1) G-protein-coupled receptor functions with MART-1 at early stages of melanogenesis to control melanosome identity and composition. Hum Mol Genet. PMID 19717472
- Lopez VM et al. (2008) L-DOPA is an endogenous ligand for OA1. PLoS Biol. PMID 18828673
- Figueroa AG et al. (2020) A G-Protein Coupled Receptor and Macular Degeneration. Cells. PMID 32276449
- Innamorati G et al. (2006) The melanosomal/lysosomal protein OA1 has properties of a G protein-coupled receptor. Pigment Cell Res. PMID 16524428
- Wilson BD et al. (1995) Structure and function of ASP, the human homolog of the mouse agouti gene. Hum Mol Genet. PMID 7757071
- McKay BS (2019) Pigmentation and vision: Is GPR143 in control? J Neurosci Res. PMID 29761529
- Vachtenheim J et al. (2010) "Transcription physiology" of pigment formation in melanocytes: central role of MITF. Exp Dermatol. PMID 20201954
- De Filippo E et al. (2017) Interaction between G Protein-Coupled Receptor 143 and Tyrosinase: Implications for Understanding Ocular Albinism Type 1. J Invest Dermatol. PMID 27720922
- . PMID 28632878
- Schiaffino MV (2010) Signaling pathways in melanosome biogenesis and pathology. Int J Biochem Cell Biol. PMID 20381640
- Pillaiyar T et al. (2017) Recent development of signaling pathways inhibitors of melanogenesis. Cell Signal. PMID 28911859
- Hoashi T et al. (2005) MART-1 is required for the function of the melanosomal matrix protein PMEL17/GP100 and the maturation of melanosomes. J Biol Chem. PMID 15695812